CTP biosynthesis via salvage pathway in Babjeviella inositovora NRRL Y-12698

Class: Pyrimidine metabolism. Proteins placed by automatic annotation (unreviewed entries).

Sub-pathway: CTP from cytidine
Step 1 of 3: uridine/cytidine kinase (EC 2.7.1.48). Genes: BABINDRAFT_30099 (A0A1E3QZ76)
  uridine + ATP = UMP + ADP + H(+) [RHEA:16825]
  cytidine + ATP = CMP + ADP + H(+) [RHEA:24674]
